PEQU_12493 targets (part 1 of 2)
Phalaenopsis equestris, PlantRegMap

Genes with the motif in their promoter (4405):
PEQU_00009, PEQU_00012, PEQU_00020, PEQU_00043, PEQU_00051, PEQU_00052, PEQU_00062, PEQU_00068, PEQU_00072, PEQU_00083, PEQU_00099, PEQU_00101, PEQU_00105, PEQU_00106, PEQU_00108, PEQU_00112, PEQU_00113, PEQU_00115, PEQU_00125, PEQU_00128, PEQU_00136, PEQU_00138, PEQU_00139, PEQU_00154, PEQU_00171,
PEQU_00173, PEQU_00175, PEQU_00195, PEQU_00199, PEQU_00200, PEQU_00210, PEQU_00211, PEQU_00218, PEQU_00235, PEQU_00242, PEQU_00254, PEQU_00263, PEQU_00264, PEQU_00267, PEQU_00272, PEQU_00277, PEQU_00285, PEQU_00286, PEQU_00296, PEQU_00301, PEQU_00305, PEQU_00319, PEQU_00325, PEQU_00328, PEQU_00329,
PEQU_00331, PEQU_00346, PEQU_00347, PEQU_00363, PEQU_00371, PEQU_00376, PEQU_00378, PEQU_00380, PEQU_00385, PEQU_00386, PEQU_00388, PEQU_00401, PEQU_00406, PEQU_00410, PEQU_00420, PEQU_00423, PEQU_00427, PEQU_00429, PEQU_00448, PEQU_00466, PEQU_00486, PEQU_00501, PEQU_00502, PEQU_00510, PEQU_00515,
PEQU_00516, PEQU_00520, PEQU_00526, PEQU_00543, PEQU_00544, PEQU_00554, PEQU_00556, PEQU_00584, PEQU_00586, PEQU_00594, PEQU_00597, PEQU_00605, PEQU_00619, PEQU_00627, PEQU_00631, PEQU_00636, PEQU_00653, PEQU_00664, PEQU_00669, PEQU_00672, PEQU_00682, PEQU_00687, PEQU_00692, PEQU_00695, PEQU_00700,
PEQU_00709, PEQU_00710, PEQU_00727, PEQU_00743, PEQU_00744, PEQU_00750, PEQU_00771, PEQU_00772, PEQU_00779, PEQU_00789, PEQU_00792, PEQU_00800, PEQU_00806, PEQU_00809, PEQU_00817, PEQU_00823, PEQU_00833, PEQU_00835, PEQU_00842, PEQU_00855, PEQU_00863, PEQU_00870, PEQU_00872, PEQU_00878, PEQU_00929,
PEQU_00930, PEQU_00941, PEQU_00947, PEQU_00957, PEQU_00965, PEQU_00972, PEQU_00976, PEQU_00979, PEQU_00991, PEQU_01000, PEQU_01004, PEQU_01009, PEQU_01029, PEQU_01051, PEQU_01066, PEQU_01082, PEQU_01102, PEQU_01103, PEQU_01111, PEQU_01114, PEQU_01137, PEQU_01144, PEQU_01152, PEQU_01176, PEQU_01181,
PEQU_01191, PEQU_01193, PEQU_01194, PEQU_01195, PEQU_01196, PEQU_01197, PEQU_01202, PEQU_01207, PEQU_01216, PEQU_01228, PEQU_01239, PEQU_01240, PEQU_01243, PEQU_01256, PEQU_01264, PEQU_01272, PEQU_01273, PEQU_01292, PEQU_01327, PEQU_01350, PEQU_01355, PEQU_01361, PEQU_01372, PEQU_01377, PEQU_01389,
PEQU_01391, PEQU_01410, PEQU_01421, PEQU_01428, PEQU_01432, PEQU_01467, PEQU_01474, PEQU_01479, PEQU_01482, PEQU_01484, PEQU_01488, PEQU_01493, PEQU_01497, PEQU_01502, PEQU_01511, PEQU_01532, PEQU_01555, PEQU_01558, PEQU_01567, PEQU_01568, PEQU_01570, PEQU_01575, PEQU_01600, PEQU_01605, PEQU_01609,
PEQU_01611, PEQU_01613, PEQU_01618, PEQU_01626, PEQU_01630, PEQU_01635, PEQU_01647, PEQU_01648, PEQU_01665, PEQU_01675, PEQU_01676, PEQU_01681, PEQU_01688, PEQU_01697, PEQU_01704, PEQU_01714, PEQU_01719, PEQU_01731, PEQU_01750, PEQU_01772, PEQU_01801, PEQU_01808, PEQU_01809, PEQU_01818, PEQU_01835,
PEQU_01836, PEQU_01838, PEQU_01839, PEQU_01858, PEQU_01859, PEQU_01867, PEQU_01872, PEQU_01873, PEQU_01874, PEQU_01878, PEQU_01886, PEQU_01887, PEQU_01892, PEQU_01896, PEQU_01899, PEQU_01900, PEQU_01902, PEQU_01904, PEQU_01921, PEQU_01932, PEQU_01934, PEQU_01938, PEQU_01953, PEQU_01956, PEQU_01957,
PEQU_01960, PEQU_01978, PEQU_01981, PEQU_02009, PEQU_02015, PEQU_02018, PEQU_02020, PEQU_02025, PEQU_02027, PEQU_02033, PEQU_02052, PEQU_02056, PEQU_02067, PEQU_02070, PEQU_02071, PEQU_02072, PEQU_02073, PEQU_02079, PEQU_02087, PEQU_02094, PEQU_02105, PEQU_02109, PEQU_02123, PEQU_02136, PEQU_02149,
PEQU_02158, PEQU_02166, PEQU_02167, PEQU_02199, PEQU_02200, PEQU_02217, PEQU_02218, PEQU_02230, PEQU_02249, PEQU_02260, PEQU_02267, PEQU_02270, PEQU_02271, PEQU_02272, PEQU_02292, PEQU_02301, PEQU_02315, PEQU_02331, PEQU_02336, PEQU_02356, PEQU_02365, PEQU_02370, PEQU_02372, PEQU_02393, PEQU_02413,
PEQU_02429, PEQU_02435, PEQU_02447, PEQU_02470, PEQU_02475, PEQU_02490, PEQU_02498, PEQU_02502, PEQU_02511, PEQU_02521, PEQU_02528, PEQU_02538, PEQU_02541, PEQU_02543, PEQU_02550, PEQU_02553, PEQU_02554, PEQU_02557, PEQU_02565, PEQU_02569, PEQU_02573, PEQU_02584, PEQU_02585, PEQU_02591, PEQU_02600,
PEQU_02609, PEQU_02616, PEQU_02622, PEQU_02633, PEQU_02634, PEQU_02645, PEQU_02659, PEQU_02667, PEQU_02674, PEQU_02677, PEQU_02685, PEQU_02724, PEQU_02730, PEQU_02735, PEQU_02761, PEQU_02765, PEQU_02781, PEQU_02788, PEQU_02789, PEQU_02790, PEQU_02799, PEQU_02806, PEQU_02826, PEQU_02842, PEQU_02850,
PEQU_02856, PEQU_02868, PEQU_02870, PEQU_02876, PEQU_02899, PEQU_02909, PEQU_02928, PEQU_02932, PEQU_02967, PEQU_02976, PEQU_02980, PEQU_02988, PEQU_02995, PEQU_03016, PEQU_03018, PEQU_03034, PEQU_03041, PEQU_03054, PEQU_03064, PEQU_03067, PEQU_03071, PEQU_03078, PEQU_03081, PEQU_03097, PEQU_03099,
PEQU_03105, PEQU_03108, PEQU_03113, PEQU_03119, PEQU_03124, PEQU_03125, PEQU_03127, PEQU_03135, PEQU_03140, PEQU_03147, PEQU_03157, PEQU_03158, PEQU_03167, PEQU_03179, PEQU_03191, PEQU_03193, PEQU_03198, PEQU_03211, PEQU_03215, PEQU_03219, PEQU_03221, PEQU_03227, PEQU_03235, PEQU_03247, PEQU_03265,
PEQU_03274, PEQU_03282, PEQU_03286, PEQU_03315, PEQU_03318, PEQU_03323, PEQU_03330, PEQU_03347, PEQU_03365, PEQU_03381, PEQU_03386, PEQU_03387, PEQU_03401, PEQU_03418, PEQU_03419, PEQU_03421, PEQU_03424, PEQU_03427, PEQU_03428, PEQU_03444, PEQU_03446, PEQU_03452, PEQU_03457, PEQU_03459, PEQU_03472,
PEQU_03481, PEQU_03544, PEQU_03549, PEQU_03551, PEQU_03557, PEQU_03562, PEQU_03566, PEQU_03568, PEQU_03581, PEQU_03589, PEQU_03605, PEQU_03616, PEQU_03619, PEQU_03623, PEQU_03627, PEQU_03631, PEQU_03653, PEQU_03656, PEQU_03672, PEQU_03676, PEQU_03677, PEQU_03678, PEQU_03679, PEQU_03681, PEQU_03687,
PEQU_03691, PEQU_03696, PEQU_03700, PEQU_03708, PEQU_03729, PEQU_03735, PEQU_03743, PEQU_03745, PEQU_03757, PEQU_03759, PEQU_03764, PEQU_03769, PEQU_03777, PEQU_03784, PEQU_03801, PEQU_03802, PEQU_03805, PEQU_03811, PEQU_03840, PEQU_03841, PEQU_03843, PEQU_03847, PEQU_03848, PEQU_03861, PEQU_03867,
PEQU_03875, PEQU_03877, PEQU_03881, PEQU_03882, PEQU_03904, PEQU_03929, PEQU_03934, PEQU_03937, PEQU_03946, PEQU_03957, PEQU_03960, PEQU_03967, PEQU_03971, PEQU_03973, PEQU_03974, PEQU_03977, PEQU_03982, PEQU_03996, PEQU_04006, PEQU_04027, PEQU_04028, PEQU_04029, PEQU_04032, PEQU_04040, PEQU_04044,
PEQU_04046, PEQU_04069, PEQU_04070, PEQU_04073, PEQU_04075, PEQU_04084, PEQU_04092, PEQU_04094, PEQU_04102, PEQU_04103, PEQU_04109, PEQU_04118, PEQU_04126, PEQU_04142, PEQU_04144, PEQU_04148, PEQU_04152, PEQU_04168, PEQU_04169, PEQU_04170, PEQU_04177, PEQU_04194, PEQU_04201, PEQU_04205, PEQU_04206,
PEQU_04207, PEQU_04213, PEQU_04214, PEQU_04224, PEQU_04254, PEQU_04255, PEQU_04266, PEQU_04268, PEQU_04272, PEQU_04273, PEQU_04292, PEQU_04295, PEQU_04314, PEQU_04318, PEQU_04321, PEQU_04332, PEQU_04334, PEQU_04357, PEQU_04360, PEQU_04365, PEQU_04366, PEQU_04372, PEQU_04386, PEQU_04406, PEQU_04415,
PEQU_04419, PEQU_04422, PEQU_04435, PEQU_04436, PEQU_04449, PEQU_04457, PEQU_04467, PEQU_04478, PEQU_04484, PEQU_04488, PEQU_04491, PEQU_04510, PEQU_04511, PEQU_04513, PEQU_04516, PEQU_04528, PEQU_04534, PEQU_04545, PEQU_04546, PEQU_04552, PEQU_04553, PEQU_04558, PEQU_04559, PEQU_04572, PEQU_04577,
PEQU_04587, PEQU_04594, PEQU_04603, PEQU_04608, PEQU_04637, PEQU_04641, PEQU_04649, PEQU_04657, PEQU_04665, PEQU_04668, PEQU_04687, PEQU_04688, PEQU_04695, PEQU_04700, PEQU_04703, PEQU_04721, PEQU_04732, PEQU_04736, PEQU_04740, PEQU_04749, PEQU_04756, PEQU_04761, PEQU_04762, PEQU_04769, PEQU_04789,
PEQU_04794, PEQU_04806, PEQU_04814, PEQU_04825, PEQU_04826, PEQU_04828, PEQU_04830, PEQU_04833, PEQU_04834, PEQU_04840, PEQU_04847, PEQU_04859, PEQU_04862, PEQU_04881, PEQU_04888, PEQU_04890, PEQU_04901, PEQU_04902, PEQU_04907, PEQU_04910, PEQU_04921, PEQU_04925, PEQU_04928, PEQU_04934, PEQU_04937,
PEQU_04950, PEQU_04959, PEQU_04970, PEQU_04974, PEQU_04985, PEQU_04997, PEQU_05000, PEQU_05012, PEQU_05016, PEQU_05022, PEQU_05031, PEQU_05039, PEQU_05044, PEQU_05063, PEQU_05072, PEQU_05079, PEQU_05086, PEQU_05091, PEQU_05096, PEQU_05098, PEQU_05104, PEQU_05115, PEQU_05117, PEQU_05118, PEQU_05120,
PEQU_05121, PEQU_05134, PEQU_05148, PEQU_05151, PEQU_05153, PEQU_05154, PEQU_05185, PEQU_05198, PEQU_05200, PEQU_05206, PEQU_05221, PEQU_05223, PEQU_05224, PEQU_05247, PEQU_05252, PEQU_05253, PEQU_05259, PEQU_05268, PEQU_05271, PEQU_05273, PEQU_05284, PEQU_05285, PEQU_05289, PEQU_05305, PEQU_05316,
PEQU_05337, PEQU_05341, PEQU_05358, PEQU_05362, PEQU_05393, PEQU_05394, PEQU_05397, PEQU_05414, PEQU_05418, PEQU_05424, PEQU_05439, PEQU_05443, PEQU_05444, PEQU_05449, PEQU_05451, PEQU_05454, PEQU_05456, PEQU_05458, PEQU_05487, PEQU_05489, PEQU_05496, PEQU_05498, PEQU_05520, PEQU_05529, PEQU_05535,
PEQU_05539, PEQU_05541, PEQU_05543, PEQU_05545, PEQU_05546, PEQU_05554, PEQU_05555, PEQU_05560, PEQU_05563, PEQU_05567, PEQU_05577, PEQU_05582, PEQU_05585, PEQU_05613, PEQU_05650, PEQU_05651, PEQU_05663, PEQU_05664, PEQU_05667, PEQU_05678, PEQU_05688, PEQU_05703, PEQU_05723, PEQU_05733, PEQU_05734,
PEQU_05735, PEQU_05736, PEQU_05740, PEQU_05742, PEQU_05744, PEQU_05758, PEQU_05766, PEQU_05768, PEQU_05770, PEQU_05773, PEQU_05784, PEQU_05790, PEQU_05801, PEQU_05831, PEQU_05835, PEQU_05838, PEQU_05839, PEQU_05848, PEQU_05863, PEQU_05871, PEQU_05873, PEQU_05892, PEQU_05894, PEQU_05897, PEQU_05911,
PEQU_05926, PEQU_05949, PEQU_05960, PEQU_05963, PEQU_05968, PEQU_05976, PEQU_05983, PEQU_05984, PEQU_05987, PEQU_05989, PEQU_06000, PEQU_06025, PEQU_06035, PEQU_06040, PEQU_06046, PEQU_06049, PEQU_06058, PEQU_06059, PEQU_06061, PEQU_06063, PEQU_06067, PEQU_06069, PEQU_06070, PEQU_06071, PEQU_06072,
PEQU_06073, PEQU_06085, PEQU_06089, PEQU_06101, PEQU_06107, PEQU_06112, PEQU_06119, PEQU_06130, PEQU_06159, PEQU_06160, PEQU_06172, PEQU_06182, PEQU_06193, PEQU_06202, PEQU_06207, PEQU_06212, PEQU_06214, PEQU_06218, PEQU_06220, PEQU_06223, PEQU_06234, PEQU_06237, PEQU_06242, PEQU_06250, PEQU_06269,
PEQU_06286, PEQU_06296, PEQU_06303, PEQU_06305, PEQU_06350, PEQU_06382, PEQU_06399, PEQU_06427, PEQU_06428, PEQU_06430, PEQU_06433, PEQU_06440, PEQU_06445, PEQU_06456, PEQU_06464, PEQU_06469, PEQU_06474, PEQU_06477, PEQU_06484, PEQU_06485, PEQU_06503, PEQU_06523, PEQU_06526, PEQU_06528, PEQU_06536,
PEQU_06538, PEQU_06540, PEQU_06550, PEQU_06551, PEQU_06561, PEQU_06568, PEQU_06571, PEQU_06585, PEQU_06623, PEQU_06626, PEQU_06633, PEQU_06638, PEQU_06649, PEQU_06655, PEQU_06669, PEQU_06671, PEQU_06674, PEQU_06681, PEQU_06683, PEQU_06688, PEQU_06698, PEQU_06737, PEQU_06761, PEQU_06767, PEQU_06774,
PEQU_06778, PEQU_06793, PEQU_06807, PEQU_06815, PEQU_06816, PEQU_06822, PEQU_06841, PEQU_06858, PEQU_06863, PEQU_06864, PEQU_06870, PEQU_06885, PEQU_06888, PEQU_06897, PEQU_06905, PEQU_06907, PEQU_06922, PEQU_06926, PEQU_06927, PEQU_06928, PEQU_06931, PEQU_06952, PEQU_06958, PEQU_06966, PEQU_06974,
PEQU_06975, PEQU_06996, PEQU_06999, PEQU_07005, PEQU_07006, PEQU_07013, PEQU_07017, PEQU_07019, PEQU_07037, PEQU_07038, PEQU_07039, PEQU_07047, PEQU_07055, PEQU_07059, PEQU_07067, PEQU_07073, PEQU_07076, PEQU_07080, PEQU_07088, PEQU_07100, PEQU_07109, PEQU_07123, PEQU_07132, PEQU_07139, PEQU_07147,
PEQU_07150, PEQU_07151, PEQU_07152, PEQU_07157, PEQU_07159, PEQU_07169, PEQU_07178, PEQU_07179, PEQU_07180, PEQU_07188, PEQU_07192, PEQU_07194, PEQU_07202, PEQU_07203, PEQU_07226, PEQU_07230, PEQU_07241, PEQU_07253, PEQU_07256, PEQU_07257, PEQU_07277, PEQU_07298, PEQU_07307, PEQU_07308, PEQU_07319,
PEQU_07331, PEQU_07336, PEQU_07340, PEQU_07359, PEQU_07365, PEQU_07366, PEQU_07375, PEQU_07395, PEQU_07413, PEQU_07417, PEQU_07418, PEQU_07444, PEQU_07445, PEQU_07449, PEQU_07452, PEQU_07461, PEQU_07463, PEQU_07494, PEQU_07496, PEQU_07507, PEQU_07508, PEQU_07509, PEQU_07512, PEQU_07516, PEQU_07536,
PEQU_07537, PEQU_07551, PEQU_07558, PEQU_07564, PEQU_07569, PEQU_07578, PEQU_07580, PEQU_07595, PEQU_07608, PEQU_07612, PEQU_07613, PEQU_07618, PEQU_07621, PEQU_07623, PEQU_07627, PEQU_07629, PEQU_07632, PEQU_07637, PEQU_07639, PEQU_07643, PEQU_07650, PEQU_07657, PEQU_07659, PEQU_07665, PEQU_07686,
PEQU_07690, PEQU_07691, PEQU_07699, PEQU_07706, PEQU_07710, PEQU_07717, PEQU_07737, PEQU_07741, PEQU_07747, PEQU_07750, PEQU_07759, PEQU_07762, PEQU_07764, PEQU_07765, PEQU_07767, PEQU_07777, PEQU_07782, PEQU_07795, PEQU_07797, PEQU_07807, PEQU_07809, PEQU_07818, PEQU_07855, PEQU_07857, PEQU_07865,
PEQU_07873, PEQU_07877, PEQU_07878, PEQU_07881, PEQU_07891, PEQU_07892, PEQU_07898, PEQU_07903, PEQU_07905, PEQU_07913, PEQU_07921, PEQU_07923, PEQU_07927, PEQU_07929, PEQU_07936, PEQU_07937, PEQU_07939, PEQU_07945, PEQU_07977, PEQU_07997, PEQU_07998, PEQU_08008, PEQU_08030, PEQU_08036, PEQU_08037,
PEQU_08039, PEQU_08050, PEQU_08052, PEQU_08059, PEQU_08060, PEQU_08063, PEQU_08066, PEQU_08072, PEQU_08078, PEQU_08082, PEQU_08096, PEQU_08099, PEQU_08100, PEQU_08102, PEQU_08103, PEQU_08104, PEQU_08105, PEQU_08106, PEQU_08115, PEQU_08124, PEQU_08132, PEQU_08150, PEQU_08153, PEQU_08158, PEQU_08159,
PEQU_08163, PEQU_08164, PEQU_08165, PEQU_08166, PEQU_08168, PEQU_08170, PEQU_08173, PEQU_08188, PEQU_08196, PEQU_08201, PEQU_08204, PEQU_08223, PEQU_08226, PEQU_08249, PEQU_08251, PEQU_08253, PEQU_08259, PEQU_08260, PEQU_08261, PEQU_08264, PEQU_08269, PEQU_08285, PEQU_08287, PEQU_08291, PEQU_08295,
PEQU_08308, PEQU_08320, PEQU_08321, PEQU_08338, PEQU_08344, PEQU_08345, PEQU_08358, PEQU_08377, PEQU_08388, PEQU_08398, PEQU_08405, PEQU_08406, PEQU_08414, PEQU_08422, PEQU_08427, PEQU_08443, PEQU_08449, PEQU_08450, PEQU_08458, PEQU_08461, PEQU_08465, PEQU_08473, PEQU_08474, PEQU_08499, PEQU_08512,
PEQU_08518, PEQU_08527, PEQU_08532, PEQU_08539, PEQU_08545, PEQU_08546, PEQU_08562, PEQU_08569, PEQU_08570, PEQU_08572, PEQU_08576, PEQU_08578, PEQU_08589, PEQU_08590, PEQU_08591, PEQU_08594, PEQU_08607, PEQU_08617, PEQU_08618, PEQU_08629, PEQU_08632, PEQU_08633, PEQU_08646, PEQU_08652, PEQU_08658,
PEQU_08664, PEQU_08668, PEQU_08672, PEQU_08673, PEQU_08678, PEQU_08679, PEQU_08732, PEQU_08737, PEQU_08740, PEQU_08746, PEQU_08747, PEQU_08757, PEQU_08761, PEQU_08766, PEQU_08770, PEQU_08798, PEQU_08801, PEQU_08814, PEQU_08838, PEQU_08843, PEQU_08846, PEQU_08848, PEQU_08857, PEQU_08858, PEQU_08863,
PEQU_08866, PEQU_08878, PEQU_08885, PEQU_08889, PEQU_08891, PEQU_08893, PEQU_08894, PEQU_08905, PEQU_08920, PEQU_08942, PEQU_08952, PEQU_08964, PEQU_08967, PEQU_08968, PEQU_08990, PEQU_08996, PEQU_09002, PEQU_09019, PEQU_09027, PEQU_09036, PEQU_09040, PEQU_09050, PEQU_09089, PEQU_09103, PEQU_09107,
PEQU_09111, PEQU_09113, PEQU_09116, PEQU_09119, PEQU_09140, PEQU_09141, PEQU_09146, PEQU_09159, PEQU_09170, PEQU_09180, PEQU_09186, PEQU_09191, PEQU_09196, PEQU_09198, PEQU_09207, PEQU_09209, PEQU_09220, PEQU_09221, PEQU_09229, PEQU_09233, PEQU_09236, PEQU_09240, PEQU_09258, PEQU_09273, PEQU_09276,
PEQU_09277, PEQU_09288, PEQU_09294, PEQU_09314, PEQU_09315, PEQU_09316, PEQU_09330, PEQU_09335, PEQU_09337, PEQU_09353, PEQU_09370, PEQU_09373, PEQU_09408, PEQU_09419, PEQU_09423, PEQU_09435, PEQU_09438, PEQU_09443, PEQU_09445, PEQU_09455, PEQU_09475, PEQU_09491, PEQU_09503, PEQU_09504, PEQU_09510,
PEQU_09519, PEQU_09520, PEQU_09522, PEQU_09523, PEQU_09529, PEQU_09531, PEQU_09533, PEQU_09540, PEQU_09543, PEQU_09548, PEQU_09567, PEQU_09568, PEQU_09582, PEQU_09583, PEQU_09588, PEQU_09590, PEQU_09591, PEQU_09592, PEQU_09609, PEQU_09615, PEQU_09617, PEQU_09624, PEQU_09632, PEQU_09638, PEQU_09643,
PEQU_09645, PEQU_09688, PEQU_09722, PEQU_09727, PEQU_09766, PEQU_09782, PEQU_09785, PEQU_09796, PEQU_09811, PEQU_09820, PEQU_09833, PEQU_09842, PEQU_09845, PEQU_09859, PEQU_09863, PEQU_09875, PEQU_09891, PEQU_09902, PEQU_09904, PEQU_09907, PEQU_09926, PEQU_09935, PEQU_09941, PEQU_09956, PEQU_09959,
PEQU_09960, PEQU_09962, PEQU_09970, PEQU_09976, PEQU_09992, PEQU_09993, PEQU_10009, PEQU_10012, PEQU_10031, PEQU_10037, PEQU_10062, PEQU_10076, PEQU_10088, PEQU_10096, PEQU_10097, PEQU_10101, PEQU_10103, PEQU_10118, PEQU_10120, PEQU_10127, PEQU_10130, PEQU_10144, PEQU_10147, PEQU_10150, PEQU_10154,
PEQU_10158, PEQU_10162, PEQU_10165, PEQU_10175, PEQU_10190, PEQU_10207, PEQU_10208, PEQU_10209, PEQU_10219, PEQU_10221, PEQU_10228, PEQU_10235, PEQU_10242, PEQU_10245, PEQU_10251, PEQU_10263, PEQU_10272, PEQU_10274, PEQU_10286, PEQU_10288, PEQU_10294, PEQU_10295, PEQU_10300, PEQU_10310, PEQU_10318,
PEQU_10332, PEQU_10335, PEQU_10346, PEQU_10349, PEQU_10356, PEQU_10357, PEQU_10377, PEQU_10382, PEQU_10383, PEQU_10388, PEQU_10393, PEQU_10412, PEQU_10413, PEQU_10431, PEQU_10442, PEQU_10447, PEQU_10460, PEQU_10463, PEQU_10467, PEQU_10469, PEQU_10470, PEQU_10471, PEQU_10479, PEQU_10497, PEQU_10512,
PEQU_10515, PEQU_10518, PEQU_10528, PEQU_10540, PEQU_10570, PEQU_10572, PEQU_10587, PEQU_10588, PEQU_10601, PEQU_10604, PEQU_10612, PEQU_10613, PEQU_10615, PEQU_10626, PEQU_10627, PEQU_10687, PEQU_10691, PEQU_10694, PEQU_10698, PEQU_10710, PEQU_10714, PEQU_10717, PEQU_10719, PEQU_10722, PEQU_10735,
PEQU_10736, PEQU_10742, PEQU_10745, PEQU_10750, PEQU_10752, PEQU_10762, PEQU_10772, PEQU_10777, PEQU_10779, PEQU_10785, PEQU_10789, PEQU_10790, PEQU_10791, PEQU_10792, PEQU_10793, PEQU_10802, PEQU_10808, PEQU_10850, PEQU_10862, PEQU_10864, PEQU_10866, PEQU_10867, PEQU_10878, PEQU_10879, PEQU_10886,
PEQU_10901, PEQU_10908, PEQU_10911, PEQU_10912, PEQU_10914, PEQU_10930, PEQU_10937, PEQU_10943, PEQU_10944, PEQU_10949, PEQU_10950, PEQU_10968, PEQU_10970, PEQU_10985, PEQU_10993, PEQU_10995, PEQU_10997, PEQU_10998, PEQU_10999, PEQU_11002, PEQU_11017, PEQU_11021, PEQU_11027, PEQU_11035, PEQU_11041,
PEQU_11044, PEQU_11045, PEQU_11060, PEQU_11062, PEQU_11077, PEQU_11098, PEQU_11100, PEQU_11120, PEQU_11148, PEQU_11155, PEQU_11156, PEQU_11157, PEQU_11158, PEQU_11160, PEQU_11163, PEQU_11166, PEQU_11172, PEQU_11211, PEQU_11220, PEQU_11235, PEQU_11243, PEQU_11248, PEQU_11251, PEQU_11268, PEQU_11277,
PEQU_11281, PEQU_11295, PEQU_11296, PEQU_11311, PEQU_11323, PEQU_11324, PEQU_11330, PEQU_11331, PEQU_11335, PEQU_11337, PEQU_11343, PEQU_11352, PEQU_11361, PEQU_11366, PEQU_11367, PEQU_11385, PEQU_11390, PEQU_11393, PEQU_11425, PEQU_11435, PEQU_11449, PEQU_11460, PEQU_11466, PEQU_11470, PEQU_11472,
PEQU_11477, PEQU_11480, PEQU_11481, PEQU_11482, PEQU_11485, PEQU_11493, PEQU_11530, PEQU_11549, PEQU_11554, PEQU_11584, PEQU_11585, PEQU_11587, PEQU_11598, PEQU_11601, PEQU_11606, PEQU_11612, PEQU_11629, PEQU_11632, PEQU_11639, PEQU_11651, PEQU_11652, PEQU_11655, PEQU_11659, PEQU_11664, PEQU_11682,
PEQU_11684, PEQU_11697, PEQU_11700, PEQU_11722, PEQU_11723, PEQU_11732, PEQU_11734, PEQU_11745, PEQU_11769, PEQU_11785, PEQU_11787, PEQU_11788, PEQU_11797, PEQU_11815, PEQU_11843, PEQU_11844, PEQU_11849, PEQU_11858, PEQU_11861, PEQU_11863, PEQU_11864, PEQU_11897, PEQU_11899, PEQU_11909, PEQU_11921,
PEQU_11929, PEQU_11930, PEQU_11934, PEQU_11959, PEQU_11966, PEQU_11967, PEQU_11969, PEQU_11982, PEQU_11984, PEQU_11997, PEQU_12005, PEQU_12011, PEQU_12013, PEQU_12014, PEQU_12019, PEQU_12038, PEQU_12040, PEQU_12050, PEQU_12060, PEQU_12065, PEQU_12072, PEQU_12075, PEQU_12085, PEQU_12097, PEQU_12100,
PEQU_12102, PEQU_12121, PEQU_12129, PEQU_12132, PEQU_12139, PEQU_12147, PEQU_12155, PEQU_12168, PEQU_12197, PEQU_12204, PEQU_12211, PEQU_12217, PEQU_12224, PEQU_12231, PEQU_12238, PEQU_12239, PEQU_12240, PEQU_12241, PEQU_12244, PEQU_12248, PEQU_12267, PEQU_12277, PEQU_12285, PEQU_12290, PEQU_12295,
PEQU_12302, PEQU_12315, PEQU_12321, PEQU_12326, PEQU_12327, PEQU_12332, PEQU_12335, PEQU_12338, PEQU_12348, PEQU_12368, PEQU_12370, PEQU_12372, PEQU_12376, PEQU_12381, PEQU_12404, PEQU_12406, PEQU_12420, PEQU_12421, PEQU_12422, PEQU_12425, PEQU_12439, PEQU_12457, PEQU_12493, PEQU_12497, PEQU_12515,
PEQU_12518, PEQU_12519, PEQU_12521, PEQU_12532, PEQU_12539, PEQU_12550, PEQU_12553, PEQU_12559, PEQU_12562, PEQU_12564, PEQU_12565, PEQU_12567, PEQU_12568, PEQU_12570, PEQU_12589, PEQU_12597, PEQU_12599, PEQU_12603, PEQU_12613, PEQU_12626, PEQU_12629, PEQU_12630, PEQU_12663, PEQU_12666, PEQU_12667,
PEQU_12676, PEQU_12677, PEQU_12686, PEQU_12687, PEQU_12698, PEQU_12728, PEQU_12729, PEQU_12734, PEQU_12757, PEQU_12761, PEQU_12765, PEQU_12773, PEQU_12778, PEQU_12781, PEQU_12796, PEQU_12806, PEQU_12807, PEQU_12810, PEQU_12819, PEQU_12830, PEQU_12831, PEQU_12835, PEQU_12836, PEQU_12845, PEQU_12858,
PEQU_12862, PEQU_12863, PEQU_12866, PEQU_12875, PEQU_12879, PEQU_12895, PEQU_12898, PEQU_12903, PEQU_12904, PEQU_12910, PEQU_12923, PEQU_12930, PEQU_12932, PEQU_12956, PEQU_12963, PEQU_12965, PEQU_12969, PEQU_12970, PEQU_12981, PEQU_12988, PEQU_12994, PEQU_13002, PEQU_13004, PEQU_13007, PEQU_13011,
PEQU_13014, PEQU_13017, PEQU_13023, PEQU_13035, PEQU_13037, PEQU_13038, PEQU_13040, PEQU_13066, PEQU_13071, PEQU_13075, PEQU_13112, PEQU_13115, PEQU_13130, PEQU_13137, PEQU_13157, PEQU_13161, PEQU_13183, PEQU_13184, PEQU_13194, PEQU_13197, PEQU_13200, PEQU_13204, PEQU_13214, PEQU_13219, PEQU_13220,
PEQU_13229, PEQU_13243, PEQU_13277, PEQU_13280, PEQU_13288, PEQU_13289, PEQU_13291, PEQU_13294, PEQU_13302, PEQU_13310, PEQU_13320, PEQU_13327, PEQU_13329, PEQU_13341, PEQU_13353, PEQU_13354, PEQU_13370, PEQU_13378, PEQU_13381, PEQU_13382, PEQU_13390, PEQU_13393, PEQU_13396, PEQU_13401, PEQU_13409,
PEQU_13418, PEQU_13438, PEQU_13452, PEQU_13455, PEQU_13462, PEQU_13463, PEQU_13476, PEQU_13485, PEQU_13489, PEQU_13507, PEQU_13513, PEQU_13520, PEQU_13528, PEQU_13530, PEQU_13531, PEQU_13541, PEQU_13547, PEQU_13550, PEQU_13560, PEQU_13565, PEQU_13570, PEQU_13571, PEQU_13574, PEQU_13585, PEQU_13587,
PEQU_13598, PEQU_13605, PEQU_13606, PEQU_13619, PEQU_13620, PEQU_13621, PEQU_13648, PEQU_13651, PEQU_13669, PEQU_13673, PEQU_13677, PEQU_13686, PEQU_13691, PEQU_13704, PEQU_13713, PEQU_13715, PEQU_13754, PEQU_13757, PEQU_13760, PEQU_13763, PEQU_13794, PEQU_13813, PEQU_13815, PEQU_13820, PEQU_13821,
PEQU_13827, PEQU_13839, PEQU_13849, PEQU_13850, PEQU_13871, PEQU_13873, PEQU_13880, PEQU_13892, PEQU_13899, PEQU_13904, PEQU_13913, PEQU_13917, PEQU_13919, PEQU_13923, PEQU_13933, PEQU_13945, PEQU_13947, PEQU_13948, PEQU_13965, PEQU_13966, PEQU_13986, PEQU_13987, PEQU_13988, PEQU_13998, PEQU_14002,
PEQU_14006, PEQU_14012, PEQU_14020, PEQU_14046, PEQU_14062, PEQU_14064, PEQU_14071, PEQU_14072, PEQU_14088, PEQU_14090, PEQU_14095, PEQU_14105, PEQU_14106, PEQU_14109, PEQU_14120, PEQU_14134, PEQU_14141, PEQU_14151, PEQU_14157, PEQU_14166, PEQU_14175, PEQU_14190, PEQU_14208, PEQU_14234, PEQU_14242,
PEQU_14253, PEQU_14255, PEQU_14257, PEQU_14267, PEQU_14268, PEQU_14271, PEQU_14276, PEQU_14279, PEQU_14290, PEQU_14291, PEQU_14294, PEQU_14300, PEQU_14323, PEQU_14336, PEQU_14359, PEQU_14365, PEQU_14371, PEQU_14375, PEQU_14379, PEQU_14392, PEQU_14409, PEQU_14410, PEQU_14420, PEQU_14427, PEQU_14431,
PEQU_14438, PEQU_14439, PEQU_14441, PEQU_14443, PEQU_14447, PEQU_14461, PEQU_14465, PEQU_14484, PEQU_14487, PEQU_14490, PEQU_14491, PEQU_14492, PEQU_14493, PEQU_14510, PEQU_14515, PEQU_14525, PEQU_14533, PEQU_14539, PEQU_14540, PEQU_14544, PEQU_14566, PEQU_14582, PEQU_14614, PEQU_14626, PEQU_14628,
PEQU_14629, PEQU_14635, PEQU_14637, PEQU_14642, PEQU_14644, PEQU_14645, PEQU_14651, PEQU_14656, PEQU_14657, PEQU_14676, PEQU_14686, PEQU_14693, PEQU_14696, PEQU_14703, PEQU_14718, PEQU_14733, PEQU_14737, PEQU_14745, PEQU_14749, PEQU_14752, PEQU_14755, PEQU_14759, PEQU_14760, PEQU_14766, PEQU_14782,
PEQU_14784, PEQU_14790, PEQU_14795, PEQU_14798, PEQU_14803, PEQU_14808, PEQU_14813, PEQU_14818, PEQU_14831, PEQU_14836, PEQU_14840, PEQU_14848, PEQU_14854, PEQU_14855, PEQU_14859, PEQU_14865, PEQU_14874, PEQU_14880, PEQU_14881, PEQU_14888, PEQU_14893, PEQU_14894, PEQU_14900, PEQU_14904, PEQU_14908,
PEQU_14910, PEQU_14920, PEQU_14934, PEQU_14944, PEQU_14949, PEQU_14958, PEQU_14959, PEQU_14972, PEQU_14973, PEQU_14986, PEQU_15002, PEQU_15026, PEQU_15027, PEQU_15059, PEQU_15067, PEQU_15082, PEQU_15088, PEQU_15094, PEQU_15108, PEQU_15115, PEQU_15118, PEQU_15127, PEQU_15129, PEQU_15131, PEQU_15153,
PEQU_15167, PEQU_15178, PEQU_15180, PEQU_15181, PEQU_15188, PEQU_15212, PEQU_15222, PEQU_15228, PEQU_15241, PEQU_15245, PEQU_15258, PEQU_15259, PEQU_15288, PEQU_15299, PEQU_15309, PEQU_15310, PEQU_15324, PEQU_15325, PEQU_15333, PEQU_15334, PEQU_15336, PEQU_15342, PEQU_15356, PEQU_15368, PEQU_15375,
PEQU_15378, PEQU_15380, PEQU_15381, PEQU_15399, PEQU_15401, PEQU_15419, PEQU_15420, PEQU_15422, PEQU_15424, PEQU_15427, PEQU_15431, PEQU_15434, PEQU_15444, PEQU_15445, PEQU_15450, PEQU_15457, PEQU_15465, PEQU_15467, PEQU_15487, PEQU_15489, PEQU_15490, PEQU_15505, PEQU_15517, PEQU_15520, PEQU_15557,
PEQU_15584, PEQU_15587, PEQU_15589, PEQU_15615, PEQU_15641, PEQU_15646, PEQU_15654, PEQU_15659, PEQU_15671, PEQU_15678, PEQU_15681, PEQU_15721, PEQU_15724, PEQU_15726, PEQU_15727, PEQU_15733, PEQU_15737, PEQU_15754, PEQU_15765, PEQU_15766, PEQU_15772, PEQU_15776, PEQU_15778, PEQU_15780, PEQU_15782,
PEQU_15783, PEQU_15799, PEQU_15800, PEQU_15818, PEQU_15827, PEQU_15845, PEQU_15863, PEQU_15876, PEQU_15901, PEQU_15905, PEQU_15908, PEQU_15914, PEQU_15932, PEQU_15938, PEQU_15947, PEQU_15991, PEQU_15993, PEQU_16000, PEQU_16022, PEQU_16031, PEQU_16032, PEQU_16041, PEQU_16043, PEQU_16064, PEQU_16085,
PEQU_16087, PEQU_16090, PEQU_16099, PEQU_16106, PEQU_16111, PEQU_16118, PEQU_16124, PEQU_16147, PEQU_16167, PEQU_16170, PEQU_16183, PEQU_16194, PEQU_16205, PEQU_16231, PEQU_16235, PEQU_16237, PEQU_16243, PEQU_16258, PEQU_16263, PEQU_16265, PEQU_16266, PEQU_16274, PEQU_16279, PEQU_16282, PEQU_16284,
PEQU_16289, PEQU_16313, PEQU_16317, PEQU_16319, PEQU_16329, PEQU_16330, PEQU_16338, PEQU_16341, PEQU_16380, PEQU_16392, PEQU_16395, PEQU_16399, PEQU_16416, PEQU_16420, PEQU_16424, PEQU_16434, PEQU_16443, PEQU_16455, PEQU_16463, PEQU_16470, PEQU_16473, PEQU_16497, PEQU_16498, PEQU_16503, PEQU_16521,
PEQU_16522, PEQU_16527, PEQU_16556, PEQU_16564, PEQU_16588, PEQU_16589, PEQU_16608, PEQU_16611, PEQU_16617, PEQU_16631, PEQU_16636, PEQU_16648, PEQU_16672, PEQU_16673, PEQU_16679, PEQU_16689, PEQU_16691, PEQU_16695, PEQU_16697, PEQU_16701, PEQU_16702, PEQU_16705, PEQU_16722, PEQU_16724, PEQU_16726,
PEQU_16730, PEQU_16754, PEQU_16777, PEQU_16805, PEQU_16807, PEQU_16829, PEQU_16834, PEQU_16841, PEQU_16844, PEQU_16846, PEQU_16848, PEQU_16851, PEQU_16855, PEQU_16858, PEQU_16881, PEQU_16913, PEQU_16918, PEQU_16937, PEQU_16945, PEQU_16952, PEQU_16970, PEQU_16972, PEQU_16991, PEQU_16992, PEQU_16998,
PEQU_17010, PEQU_17014, PEQU_17027, PEQU_17035, PEQU_17052, PEQU_17053, PEQU_17063, PEQU_17110, PEQU_17132, PEQU_17135, PEQU_17158, PEQU_17177, PEQU_17192, PEQU_17193, PEQU_17207, PEQU_17208, PEQU_17210, PEQU_17224, PEQU_17241, PEQU_17244, PEQU_17247, PEQU_17251, PEQU_17256, PEQU_17258, PEQU_17272,
PEQU_17273, PEQU_17287, PEQU_17289, PEQU_17295, PEQU_17304, PEQU_17312, PEQU_17317, PEQU_17333, PEQU_17336, PEQU_17338, PEQU_17349, PEQU_17369, PEQU_17419, PEQU_17421, PEQU_17432, PEQU_17440, PEQU_17459, PEQU_17472, PEQU_17485, PEQU_17486, PEQU_17489, PEQU_17490, PEQU_17497, PEQU_17504, PEQU_17517,
PEQU_17526, PEQU_17531, PEQU_17536, PEQU_17539, PEQU_17548, PEQU_17559, PEQU_17561, PEQU_17572, PEQU_17574, PEQU_17585, PEQU_17603, PEQU_17605, PEQU_17608, PEQU_17627, PEQU_17628, PEQU_17634, PEQU_17636, PEQU_17641, PEQU_17653, PEQU_17654, PEQU_17655, PEQU_17657, PEQU_17663, PEQU_17678, PEQU_17697
